Glycerol degradation via glycerol kinase pathway in Algoriphagus zhangzhouensis

Class: Polyol metabolism. Proteins placed by automatic annotation (unreviewed entries).

Sub-pathway: sn-glycerol 3-phosphate from glycerol
Step 1 of 1: glycerol kinase (EC 2.7.1.30). Genes: glpK (SAMN04488108_1383, A0A1M7Z9M4)
  glycerol + ATP = sn-glycerol 3-phosphate + ADP + H(+) [RHEA:21644]
